TYMP: predicted functional interactions
Reactome functional interaction network. Organism: Homo sapiens.

- TYMP has a predicted functional interaction (classifier score) with GABPA (0.89).